A KEGG organism pathway
Organism: Aeromonas jandaei (Prokaryotes > Bacteria > other Gammaproteobacteria > Aeromonas)
Genes are placed on KEGG's reference pathway by orthology. The organism may not use every step.
Only part of this genome's gene assignments is listed here.

## Genes
- cysE (I6H43_09000): serine O-acetyltransferase [K00640; EC 2.3.1.30]

The pathway described above: Exopolysaccharide biosynthesis - Aeromonas jandaei
KEGG pathway ajd00543
Class: Metabolism > Glycan biosynthesis and metabolism
